Purine nucleoside salvage in Streptomyces paradoxus

Class: Purine metabolism. Proteins placed by automatic annotation (unreviewed entries).

Member: purine-nucleoside phosphorylase (EC 2.4.2.1). Genes: HNR57_003952 (A0A7W9TD60)
  a purine D-ribonucleoside + phosphate = a purine nucleobase + alpha-D-ribose 1-phosphate [RHEA:19805]
Member: purine-nucleoside phosphorylase (EC 2.4.2.1). Genes: HNR57_002442 (A0A7W9WFB3)
  a purine 2'-deoxy-D-ribonucleoside + phosphate = a purine nucleobase + 2-deoxy-alpha-D-ribose 1-phosphate [RHEA:36431]
